One subsystem of EMBL GEMs Salinimicrobium terrae DSM 17865, a genome-scale metabolic model of Salinimicrobium terrae DSM 17865: 19 reactions and 16 genes.
The model file names no subsystems; reactions are grouped by the subsystem or pathway that their identifiers have in BiGG, VMH, KEGG or MetaCyc, so a group may be only a fragment of its pathway.

1. 3-hydroxyisobutyryl-CoA hydrolase, EC 3.1.2.4
   H2O + (S)-3-Hydroxyisobutyryl-CoA -> CoA + H+ + 3-Hydroxy-2-methylpropanoate  (cytosol)

2. Acetolactate synthase, EC 2.2.1.6
   H+ + 2 Pyruvate -> (S)-2-Acetolactate + CO2  (cytosol)
   Genes: WP_029033457.1 and WP_029033458.1

3. Ketol-acid reductoisomerase (2,3-dihydroxy-3-methylbutanoate), EC 1.1.1.86
   (R)-2,3-Dihydroxy-3-methylbutanoate + NADP+ <-> (S)-2-Acetolactate + H+ + NADPH  (cytosol)
   Genes: WP_029033456.1

4. Acyl CoA dehydrogenase  isobutyryl CoA, EC 1.3.99.2
   O2 + 2 Isobutyryl-CoA -> 2 H2O + 2 2-Methylprop-2-enoyl-CoA  (cytosol)
   Genes: WP_029033849.1 or WP_029035710.1

5. Dihydroxy-acid dehydratase (2,3-dihydroxy-3-methylbutanoate), EC 4.2.1.9
   (R)-2,3-Dihydroxy-3-methylbutanoate -> 3-Methyl-2-oxobutanoate + H2O  (cytosol)
   Genes: WP_029033459.1 or WP_029033631.1

6. 2-isopropylmalate synthase, EC 2.3.3.13
   3-Methyl-2-oxobutanoate + Acetyl-CoA + H2O -> 3-Carboxy-3-hydroxy-4-methylpentanoate + CoA + H+  (cytosol)
   Genes: WP_051286146.1

7. 2-isopropylmalate hydratase, EC 4.2.1.33
   2-Isopropylmaleate + H2O <-> 3-Carboxy-3-hydroxy-4-methylpentanoate  (cytosol)
   Genes: WP_029033452.1 or (WP_029033452.1 and WP_029033453.1)

8. Valine dehydrogenase, EC 1.4.1.23, 1.4.1.9
   H2O + NAD+ + L-Valine <-> 3-Methyl-2-oxobutanoate + H+ + NADH + Ammonium  (cytosol)
   Genes: WP_029033329.1

9. Valine transaminase, EC 2.6.1.6
   2-Oxoglutarate + L-Valine <-> 3-Methyl-2-oxobutanoate + L-Glutamate  (cytosol)
   Genes: WP_029033719.1 or WP_029035291.1

10. Isoleucine transaminase, EC 2.6.1.42
   2-Oxoglutarate + L-Isoleucine <-> (S)-3-Methyl-2-oxopentanoate + L-Glutamate  (cytosol)
   Genes: WP_029033719.1 or WP_029035291.1

11. Leucine transaminase, EC 2.6.1.67
   2-Oxoglutarate + L-Leucine <-> 4-Methyl-2-oxopentanoate + L-Glutamate  (cytosol)
   Genes: WP_029033719.1 or WP_029035291.1

12. L leucine dehydrogenase, EC 1.4.1.9
   H2O + L-Leucine + NAD+ <-> 4-Methyl-2-oxopentanoate + H+ + NADH + Ammonium  (cytosol)
   Genes: WP_029033329.1

13. 3-isopropylmalate dehydrogenase, EC 1.1.1.85
   3-Carboxy-2-hydroxy-4-methylpentanoate + NAD+ -> 3-Carboxy-4-methyl-2-oxopentanoate + H+ + NADH  (cytosol)
   Genes: WP_029033454.1

14. 2-Oxo-4-methyl-3-carboxypentanoate decarboxylation, EC 1.1.1.85
   3-Carboxy-4-methyl-2-oxopentanoate + H+ -> 4-Methyl-2-oxopentanoate + CO2  (cytosol)
   Genes: none (spontaneous)

15. 3-isopropylmalate dehydratase, EC 4.2.1.33
   3-Carboxy-2-hydroxy-4-methylpentanoate <-> 2-Isopropylmaleate + H2O  (cytosol)
   Genes: WP_029033452.1 or (WP_029033452.1 and WP_029033453.1)

16. L-threonine deaminase, EC 4.3.1.19
   L-Threonine -> 2-Oxobutanoate + Ammonium  (cytosol)
   Genes: WP_029033447.1 or WP_029033455.1

17. 2-aceto-2-hydroxybutanoate synthase, EC 2.2.1.6
   2-Oxobutanoate + H+ + Pyruvate -> (S)-2-Aceto-2-hydroxybutanoate + CO2  (cytosol)
   Genes: WP_029033457.1 and WP_029033458.1

18. Ketol-acid reductoisomerase (2-Acetolactate), EC 1.1.1.86
   (S)-2-Aceto-2-hydroxybutanoate + H+ + NADPH <-> (R)-2,3-Dihydroxy-3-methylpentanoate + NADP+  (cytosol)
   Genes: WP_029033456.1

19. Dihydroxy-acid dehydratase (2,3-dihydroxy-3-methylpentanoate), EC 4.2.1.9
   (R)-2,3-Dihydroxy-3-methylpentanoate -> (S)-3-Methyl-2-oxopentanoate + H2O  (cytosol)
   Genes: WP_029033459.1 or WP_029033631.1

Subsystem: Valine, leucine, and isoleucine metabolism